# DNAJC7
Organism: Homo sapiens

Predicted complexes listed under this subunit:
1. TTK, DNAJC7, NAA50 [hu.MAP]
2. BLTP2, RADX, DNAJC7 [hu.MAP3]
3. PRPSAP2, DNAJC7, NAA50 [hu.MAP]
4. BAG2, RNASEH2C, DNAJC7 [hu.MAP2]
5. SYNM, DNAJB5, DNAJC7, DNAJB4 [hu.MAP]
6. BLTP2, RADX, URGCP, VPS13A, DNAJC7 [hu.MAP3]
7. RNASEH2A, RNASEH2B, RNASEH2C, DNAJC7 [hu.MAP2]
8. BLTP2, RADX, VPS13C, VPS13B, VPS13A, DNAJC7 [hu.MAP3]
9. PPIAL4G, BLTP2, XKRX, VPS13B, VPS13A, DNAJC7 [hu.MAP3]
10. BLTP2, RADX, XKRX, VPS13C, VPS13B, LGALS12, VPS13A, DNAJC7, SPEF1 [hu.MAP3]